L-isoleucine biosynthesis in Mesorhizobium prunaredense

Class: Amino-acid biosynthesis. Proteins placed by automatic annotation (unreviewed entries).

Sub-pathway: 2-oxobutanoate from L-threonine
Step 1 of 1: threonine ammonia-lyase (EC 4.3.1.19). Genes: ilvA (BQ8794_270004, A0A1R3V8F4)
  L-threonine = 2-oxobutanoate + NH4(+) [RHEA:22108]

Sub-pathway: 2-oxobutanoate from pyruvate
Step 1 of 3: (R)-citramalate synthase (EC 2.3.3.21). Genes: BQ8794_60043 (A0A1R3VIN9)
  pyruvate + acetyl-CoA + H2O = (3R)-citramalate + CoA + H(+) [RHEA:19045]

Sub-pathway: L-isoleucine from 2-oxobutanoate
Step 1 of 4: acetolactate synthase (EC 2.2.1.6). Genes: ilvH (BQ8794_70489, A0A1R3VI04), ilvI (BQ8794_70488, A0A1R3VI23)
  2 pyruvate + H(+) = (2S)-2-acetolactate + CO2 [RHEA:25249]
Step 2 of 4: ketol-acid reductoisomerase (NADP(+)) (EC 1.1.1.86); ketol-acid reductoisomerase [NAD(P)(+)] (EC 1.1.1.383). Genes: ilvC (BQ8794_70505, A0A1R3VIA9)
  (2R)-2,3-dihydroxy-3-methylbutanoate + NADP(+) = (2S)-2-acetolactate + NADPH + H(+) [RHEA:22068]
  (2R,3R)-2,3-dihydroxy-3-methylpentanoate + NADP(+) = (S)-2-ethyl-2-hydroxy-3-oxobutanoate + NADPH + H(+) [RHEA:13493]
Step 3 of 4: dihydroxy-acid dehydratase (EC 4.2.1.9). Genes: ilvD (BQ8794_100015, A0A1R3V328), ilvD (BQ8794_200118, A0A1R3V5D5)
  (2R)-2,3-dihydroxy-3-methylbutanoate = 3-methyl-2-oxobutanoate + H2O [RHEA:24809]
  (2R,3R)-2,3-dihydroxy-3-methylpentanoate = (S)-3-methyl-2-oxopentanoate + H2O [RHEA:27694]
Step 4 of 4: branched-chain-amino-acid transaminase (EC 2.6.1.42). Genes: BQ8794_60228 (A0A1R3VG57)
  L-leucine + 2-oxoglutarate = 4-methyl-2-oxopentanoate + L-glutamate [RHEA:18321]
  L-valine + 2-oxoglutarate = 3-methyl-2-oxobutanoate + L-glutamate [RHEA:24813]
  L-isoleucine + 2-oxoglutarate = (S)-3-methyl-2-oxopentanoate + L-glutamate [RHEA:24801]
Step 4 of 4: branched-chain-amino-acid transaminase (EC 2.6.1.42). Genes: ilvE (BQ8794_30152, A0A1R3V9W5)
  L-isoleucine + 2-oxoglutarate = (S)-3-methyl-2-oxopentanoate + L-glutamate [RHEA:24801]
  L-valine + 2-oxoglutarate = 3-methyl-2-oxobutanoate + L-glutamate [RHEA:24813]
  L-leucine + 2-oxoglutarate = 4-methyl-2-oxopentanoate + L-glutamate [RHEA:18321]
